One subsystem of Gut microbiome atlas model msp_0511, a genome-scale metabolic model of unclassified Muribaculaceae (metagenomic species pangenome msp_0511): 10 reactions.
The model file names no subsystems; reactions are grouped by the subsystem or pathway that their identifiers have in BiGG, VMH, KEGG or MetaCyc, so a group may be only a fragment of its pathway.

1. Glycerol:NAD+ oxidoreductase, EC 1.1.1.1, 1.1.1.2, 1.1.1.21, 1.1.1.72
   NADH + H+ + D-Glyceraldehyde -> NAD + Glycerol  (cytosol)

2. ATP:glycerol 3-phosphotransferase, EC 2.7.1.30
   ATP + Glycerol -> ADP + Glycerol-3-phosphate  (cytosol)

3. acyl-CoA:sn-glycerol-3-phosphate 1-O-acyltransferase, EC 2.3.1.15
   Glycerol-3-phosphate + Acyl-CoA -> CoA + 1-Acyl-sn-glycerol 3-phosphate  (cytosol)

4. 1-acylglycerol-3-phosphate O-acyltransferase, EC 2.3.1.51
   1-Acyl-sn-glycerol 3-phosphate + Acyl-CoA -> CoA + 1,2-diacyl-sn-glycerol 3-phosphate  (cytosol)

5. Glycerol:NADP+ oxidoreductase, EC 1.1.1.1, 1.1.1.2, 1.1.1.21, 1.1.1.72
   NADPH + H+ + D-Glyceraldehyde -> NADP + Glycerol  (cytosol)

6. D-Glyceraldehyde:NAD+ oxidoreductase, EC 1.2.1.3
   H2O + NAD + D-Glyceraldehyde -> NADH + 2 H+ + Glycerate  (cytosol)

7. Phosphatidylglycerol:membrane-derived-oligosaccharide-D-glucose, EC 2.7.8.20
   Phosphatidylglycerol + Diglucosyl-diacylglycerol <-> 1,2-Diacyl-sn-glycerol + Glycerophosphoglycoglycerolipid  (cytosol)

8. ATP:1,2-diacylglycerol 3-phosphotransferase, EC 2.7.1.107
   ATP + 1,2-Diacyl-sn-glycerol -> ADP + 1,2-diacyl-sn-glycerol 3-phosphate  (cytosol)

9. 1,2-Diacyl-sn-glycerol acylhydrolase, EC 3.1.1.3, 3.1.1.79
   H2O + 1,2-Diacyl-sn-glycerol -> Carboxylic acid + H+ + Glyceride  (cytosol)

10. UDP-sulfoquinovose:diacylglycerol alpha-D-sulfoquinovosyltransferase, EC 2.4.1.-
   UDP-6-sulfoquinovose + 1,2-Diacyl-sn-glycerol <-> UDP + SQDG  (cytosol)

Subsystem: Glycerolipid metabolism